# Protein translocation > endoplasmic reticulum > EMC membrane protein insertion complex

Organism: Solanum tuberosum
Source: MapMan bin assignment (Mercator4 v7, UniTato)

Protein translocation > endoplasmic reticulum > EMC membrane protein insertion complex > component *(EMC1) (1):
- Soltu.DM.09G004720

Protein translocation > endoplasmic reticulum > EMC membrane protein insertion complex > component *(EMC2) (1):
Soltu.DM.01G036980

Protein translocation > endoplasmic reticulum > EMC membrane protein insertion complex > component *(EMC3) (1):
- Soltu.DM.05G024480

Protein translocation > endoplasmic reticulum > EMC membrane protein insertion complex > component *(EMC4) (1):
Soltu.DM.08G001890

23 > 3 > 5 > 5 (1):
Soltu.DM.09G005460

Protein translocation > endoplasmic reticulum > EMC membrane protein insertion complex > component *(EMC6) (2):
- Soltu.DM.01G018780
- Soltu.DM.07G007570

Protein translocation > endoplasmic reticulum > EMC membrane protein insertion complex > component *(EMC7) (2):
- Soltu.DM.06G019490
- Soltu.DM.08G010220

Protein translocation > endoplasmic reticulum > EMC membrane protein insertion complex > component *(EMC8/9) (2):
Soltu.DM.07G005040, Soltu.DM.10G000880

Protein translocation > endoplasmic reticulum > EMC membrane protein insertion complex > component *(EMC10) (1):
Soltu.DM.04G014700

Identifier: 23.3.5
Parent bin: Protein translocation > endoplasmic reticulum
Child terms with annotated genes: Protein translocation > endoplasmic reticulum > EMC membrane protein insertion complex > component *(EMC1) (1); Protein translocation > endoplasmic reticulum > EMC membrane protein insertion complex > component *(EMC2) (1); Protein translocation > endoplasmic reticulum > EMC membrane protein insertion complex > component *(EMC3) (1); Protein translocation > endoplasmic reticulum > EMC membrane protein insertion complex > component *(EMC4) (1); 23 > 3 > 5 > 5 (1); Protein translocation > endoplasmic reticulum > EMC membrane protein insertion complex > component *(EMC6) (2); Protein translocation > endoplasmic reticulum > EMC membrane protein insertion complex > component *(EMC7) (2); Protein translocation > endoplasmic reticulum > EMC membrane protein insertion complex > component *(EMC8/9) (2); Protein translocation > endoplasmic reticulum > EMC membrane protein insertion complex > component *(EMC10) (1)
